Organism: Zostera marina
Source: MapMan bin assignment (PLAZA 5.0)

Subunit a (1):
Zosma70g00240

Subunit b_ (1):
Zosma05g29730

Subunit c (7):
Zosma70g00250, Zosma52g00490, Zosma1469g00010, Zosma848g00040, Zosma70g00280, Zosma838g00220, Zosma372g00210

MapMan bin: Photosynthesis > photophosphorylation > ATP synthase complex > membrane CF0 subcomplex
Identifier: 1.1.9.1
Parent bin: Photosynthesis > photophosphorylation > ATP synthase complex
Child terms with annotated genes: Photosynthesis > photophosphorylation > ATP synthase complex > membrane CF0 subcomplex > subunit a (1); Photosynthesis > photophosphorylation > ATP synthase complex > membrane CF0 subcomplex > subunit b_ (1); Photosynthesis > photophosphorylation > ATP synthase complex > membrane CF0 subcomplex > subunit c (7)
